CTP biosynthesis via de novo pathway in Tranquillimonas rosea

Class: Pyrimidine metabolism. Proteins placed by automatic annotation (unreviewed entries).

Sub-pathway: UDP from UMP (UMPK route)
Step 1 of 1: UMP kinase (EC 2.7.4.22). Genes: pyrH (SAMN04490244_101139, A0A1H9PFU1)
  UMP + ATP = UDP + ADP [RHEA:24400]

Sub-pathway: CTP from UDP
Step 2 of 2: CTP synthase (glutamine hydrolyzing) (EC 6.3.4.2). Genes: pyrG (SAMN04490244_11091, A0A1H9WE02)
  UTP + L-glutamine + ATP + H2O = CTP + L-glutamate + ADP + phosphate + 2 H(+) [RHEA:26426]
  UTP + NH4(+) + ATP = CTP + ADP + phosphate + 2 H(+) [RHEA:16597]
  L-glutamine + H2O = L-glutamate + NH4(+) [RHEA:15889]
